Organism: Actinosynnema pretiosum. Proteins placed by automatic annotation (unreviewed entries).

Sub-pathway: pyridoxal 5'-phosphate from pyridoxine 5'-phosphate
Step 1 of 1: pyridoxal 5'-phosphate synthase (EC 1.4.3.5). Genes: pdxH (CNX65_02550, A0A290YZY4)
  pyridoxine 5'-phosphate + O2 = pyridoxal 5'-phosphate + H2O2 [RHEA:15149]
  pyridoxamine 5'-phosphate + O2 + H2O = pyridoxal 5'-phosphate + H2O2 + NH4(+) [RHEA:15817]

Pathway: pyridoxal 5'-phosphate salvage (cofactor metabolism) in Actinosynnema pretiosum.
